Alteromonas mediterranea U4

Carbohydrate-active enzymes of this genome, by CAZy family (locus or protein name [GenBank protein]).
Taxonomy ID: 1300255
Lineage: cellular organisms; Bacteria; Pseudomonadati; Pseudomonadota; Gammaproteobacteria; Alteromonadales; Alteromonadaceae; Alteromonas/Salinimonas group; Alteromonas; Alteromonas mediterranea
Glycoside Hydrolases (GH) in 40 proteins; GlycosylTransferases (GT) in 44 proteins; Polysaccharide Lyases (PL) in 3 proteins; Carbohydrate Esterases (CE) in 6 proteins; Carbohydrate-Binding Modules (CBM) in 10 proteins

GH1 (1): I607_17925 [AGP87355.1]
GH2 (3): I607_01120 [AGP84036.1]; I607_15370 [AGP86859.1]; I607_01305 (LacZ) [AGP84073.1]
GH3 (3): I607_17915 [AGP87353.1]; I607_02660 [AGP84342.1]; I607_07610 [AGP85320.1]
GH8 (1): I607_16175 [AGP87015.1]
GH13 (7): I607_17590 [AGP87288.1]; I607_09210 [AGP85637.1]; I607_11850 [AGP86155.1]; I607_09220 [AGP85639.1]; I607_10655 [AGP85920.1]; I607_12265 [AGP86238.1]; I607_09205 [AGP85636.1]
GH16 (1): I607_17900 [AGP87350.1]
GH23 (1): I607_04705 [AGP84749.1]
GH23+CBM50+CBM50+CBM50 (1): I607_11770 [AGP86139.1]
GH28 (1): I607_11655 [AGP86116.1]
GH31 (1): I607_18470 [AGP87462.1]
GH43+CBM91 (1): I607_15390 [AGP86863.1]
GH63 (1): I607_14965 [AGP86778.1]
GH67 (1): I607_15385 [AGP86862.1]
GH73 (1): I607_04935 [AGP84791.1]
GH77 (1): I607_11455 (MalQ) [AGP86078.1]
GH103 (2): I607_12200 [AGP86225.1]; I607_02090 [AGP84230.1]
GH105 (1): I607_11650 [AGP86115.1]
GH115 (1): I607_15365 [AGP86858.1]
GH147 (1): I607_01115 [AGP84035.1]
GH171 (1): I607_02670 [AGP84344.1]
GH186 (1): I607_18590 [AGP87486.1]
GHnc (5): I607_10175 [AGP85830.1]; I607_05645 [AGP84933.1]; I607_18425 [AGP87453.1]; I607_08035 [AGP85402.1]; I607_08620 [AGP85519.1]
GT1 (1): I607_00960 [AGP84004.1]
GT2 (14): I607_04485 [AGP84705.1]; I607_16695 [AGP87113.1]; I607_04490 [AGP84706.1]; I607_18585 [AGP87485.1]; I607_13280 [AGP86441.1]; I607_00210 [AGP83854.1]; I607_03705 [AGP84551.1]; I607_01660 [AGP84144.1]; I607_07530 [AGP85304.1]; I607_13350 [AGP86455.1]; I607_16190 [AGP87016.1]; I607_16660 [AGP87106.1]; I607_16700 [AGP87114.1]; I607_07555 [AGP85309.1]
GT4 (12): I607_02030 [AGP84218.1]; I607_16690 [AGP87112.1]; I607_13285 [AGP86442.1]; I607_13270 [AGP86439.1]; I607_14860 [AGP86757.1]; I607_13305 [AGP86446.1]; I607_07515 [AGP85301.1]; I607_07570 [AGP85312.1]; I607_07525 [AGP85303.1]; I607_07545 [AGP85307.1]; I607_07565 [AGP85311.1]; I607_16705 [AGP87115.1]
GT5 (1): I607_01320 (GlgA) [AGP84076.1]
GT9 (2): I607_00280 [AGP83868.1]; I607_02035 (fragment) [AGP84219.1]
GT19 (1): I607_04655 [AGP84739.1]
GT28 (1): I607_14400 (MurG) [AGP86665.1]
GT30 (1): I607_02040 [AGP84220.1]
GT35 (1): I607_07050 [AGP85210.1]
GT51 (2): I607_02305 [AGP84271.1]; I607_02095 [AGP84231.1]
GT81 (1): I607_10650 [AGP85919.1]
GT83 (2): I607_01650 [AGP84142.1]; I607_03695 [AGP84549.1]
GT119 (2): I607_14405 [AGP86666.1]; I607_08625 [AGP85520.1]
GTnc (3): I607_07680 [AGP85334.1]; I607_11545 [AGP86094.1]; I607_05010 [AGP84806.1]
PL1 (1): I607_09400 (fragment) [AGP85675.1]
PL1+CBM13 (1): I607_09395 (fragment) [AGP85674.1]
PL6 (1): I607_15845 [AGP86949.1]
CE4 (1): I607_07290 [AGP85256.1]
CE8 (1): I607_11660 [AGP86117.1]
CE9 (1): I607_14145 [AGP86614.1]
CE11 (1): I607_14370 (LpxC) [AGP86659.1]
CE12 (1): I607_11635 [AGP86112.1]
CE20 (1): I607_15375 [AGP86860.1]
CBM41+CBM48+GH13 (1): I607_09185 [AGP85632.1]
CBM48+GH13 (2): I607_11450 [AGP86077.1]; I607_11445 [AGP86076.1]
CBM50 (2): I607_00105 [AGP83833.1]; I607_17745 [AGP87319.1]
CBMnc (1): I607_18430 [AGP87454.1]